MapMan bin: Phytohormone action > cytokinin > perception and signal transduction > A-type ARR response negative regulator
Species: Anthoceros agrestis
Database: MapMan bin assignment (PLAZA 5.0)
Identifier: 11.4.2.5
Parent bin: Phytohormone action > cytokinin > perception and signal transduction

Genes assigned to this bin (1):
- AagrBONN_evm.TU.Sc2ySwM_117.3808
